arachidonate biosynthesis IV (8-detaturase, lower eukaryotes)

Organism: Mimulus guttatus
Source: MguttatusCyc enzyme list, placed on PMN pathways by enzyme name (computationally predicted pathway/genome database)

Identifier: PWY-7601
Pathway class: Arachidonate Biosynthesis
Evidence in the reference record: computational

Summary (from the reference record of this pathway):
Summary from MetaCyc:

General Background

Long-chain polyunsaturated fatty acids (PUFAs) are fatty acid that have 13 or more carbon atoms and contain more than one double bond in their backbone. Mammals require PUFAs, and most can convert certain PUFAs to other forms, but all mammals depend on certain PUFAs in their diet. Those are called essential fatty acids, and are classified as either ω3 or ω6 fatty acids, depending on the distance of the last double bond from the end of the molecule.

PUFAs are not commonly found in higher plants, which typically produce saturated and mono-unsaturated long chain fatty acids as common constituents of their lipids. They are produced by many algae, lower ukaryotes, mosses and ferns, where they are found in all major glycerol lipids and represent major constituents of membranes [PMID 16728405]. They are also produced by some marine bacteria that are adapted to cold temperatures and high pressure.

Arachidonate (arachidonic acid) is a polyunsaturated ω-6 fatty acid with a 20-carbon chain and four cis-double bonds. It is produced de novo at high levels by mosses, by some lower eukaryotes (e.g. Euglena), and by some marine bacteria adapted to low temperatures and high pressures.

About this Pathway

The most common arachidonate synthesis pathway is the 6-desaturase/Δ6-elongase pathway, in which linoleate is first desaturated by a 6-desaturase to yield γ-linolenate, followed by a Δ6-elongation to produce di-homo-γ-linolenate and a second desaturation by a 5-desaturase to form arachidonate (see for example arachidonate biosynthesis I (6-desaturase, lower eukaryotes)). However, some of the organisms that produce arachidonate lack a 6-desaturase and utilize an alternative pathway that includes a Δ9 elongase and an 8-desaturase, as described in this pathway [PMID 10328826].

The Δ8 pathway has been described in the ciliated protozoan Tetrahymena pyriformis [PMID 5961271], in the soil amoebae Acanthamoeba sp. [PMID 4309952], in euglenoid species [PMID 14216427] and in the microalga Rebecca salina [PMID 17291553]. Interestingly, it has also been described in rat and human testis ([PMID 588579, 459715], but not in healthy breast tissue or brain.

See also icosapentaenoate biosynthesis V (8-desaturase, lower eukaryotes).

Reaction steps:
1. malonyl-CoA + linoleoyl-CoA + H+ => (11Z,14Z)-3-oxoicosadienoyl-CoA + CO2 + coenzyme A (EC 2.3.1.199; RXN-16094)
   enzyme: (11Z,14Z)-3-oxoicosadienoyl-CoA synthase, encoded by Migut.H00523
2. (11Z,14Z)-3-oxoicosadienoyl-CoA + NADPH + H+ => (3R)-hydroxy-(11Z,14Z)-icosa-11,14-dienoyl-CoA + NADP+ (EC 1.1.1.330; RXN-16095)
   no enzyme is linked to this step in the database
3. (3R)-hydroxy-(11Z,14Z)-icosa-11,14-dienoyl-CoA => (2E, 11Z,14Z)-icosa-2,11,14-trienoyl-CoA + H2O (EC 4.2.1.134; RXN-16096)
   no enzyme is linked to this step in the database
4. (2E, 11Z,14Z)-icosa-2,11,14-trienoyl-CoA + NADPH + H+ => (11Z,14Z)-icosa-11,14-dienoyl-CoA + NADP+ (EC 1.3.1.93; RXN-16097)
   no enzyme is linked to this step in the database
5. (11Z,14Z)-icosa-11,14-dienoyl-CoA + a glycerolipid => a [glycerolipid]-(11Z,14Z)-icosa-11,14-dienoate + coenzyme A (EC 2.3.1; RXN-16098)
   no enzyme is linked to this step in the database
6. a [glycerolipid]-(11Z,14Z)-icosa-11,14-dienoate + dioxygen + 2 ferrocytochrome b5 + 2 H+ => a [glycerolipid]-di-homo-γ-linolenate + 2 H2O + 2 ferricytochrome b5 (EC 1.14.19.4; RXN-16099)
   no enzyme is linked to this step in the database
7. a [glycerolipid]-di-homo-γ-linolenate + 2 ferrocytochrome b5 + dioxygen + 2 H+ => a [glycerolipid]-arachidonate + 2 ferricytochrome b5 + 2 H2O (EC 1.14.19.30; RXN-8346)
   no enzyme is linked to this step in the database

Genes (1): Migut.H00523
